A KEGG organism pathway
Organism: Augochlora pura (Eukaryotes > Animals > Insects > Hymenoptera)
The steps and any description are KEGG's general ones. This genome's genes are matched to them by orthology.
Only part of this genome's gene assignments is listed here.

Genes
* Top3beta (144476740): DNA topoisomerase III [K03165; EC 5.6.2.1]
* Poli (144478855): DNA polymerase iota [K03510; EC 2.7.7.7]
* 144469383: DNA repair protein RAD51 [K04482]
* 144469366: serine/threonine-protein kinase ATR [K06640; EC 2.7.11.1]
* 144477290: WD repeat-containing protein 48 [K15361]

This pathway is Fanconi anemia pathway - Augochlora pura.
KEGG pathway apur03460
Class: Genetic Information Processing > Replication and repair

The Fanconi anemia pathway is required for the efficient repair of damaged DNA, especially interstrand cross-links (ICLs). DNA ICL is directly recognized by FANCM and associated proteins, that recruit the FA core complex. The FA core complex monoubiquitinates FANCD2 and FANCI. The monoubiquitinated FANCD2/FANCI becomes an active form and interacts with a series of DNA repair proteins and facilitates downstream repair pathways. Fanconi anemia is caused by mutations in one of at least 13 FA genes and is characterized by congenital growth abnormalities, bone marrow failure and cancer predisposition.
